Organism: Arenibacter echinorum. Proteins placed by automatic annotation (unreviewed entries).

Sub-pathway: 2-oxobutanoate from L-threonine
Step 1 of 1: threonine ammonia-lyase (EC 4.3.1.19). Genes: ilvA (LV92_01826, A0A327R6S6)
  L-threonine = 2-oxobutanoate + NH4(+) [RHEA:22108]

Sub-pathway: L-isoleucine from 2-oxobutanoate
Step 1 of 4: acetolactate synthase (EC 2.2.1.6). Genes: LV92_01824 (A0A327R8U6), LV92_01823 (A0A327RFJ1)
  2 pyruvate + H(+) = (2S)-2-acetolactate + CO2 [RHEA:25249]
Step 2 of 4: ketol-acid reductoisomerase (NADP(+)) (EC 1.1.1.86); ketol-acid reductoisomerase [NAD(P)(+)] (EC 1.1.1.383). Genes: ilvC (LV92_01825, A0A327R6W8)
  (2R)-2,3-dihydroxy-3-methylbutanoate + NADP(+) = (2S)-2-acetolactate + NADPH + H(+) [RHEA:22068]
  (2R,3R)-2,3-dihydroxy-3-methylpentanoate + NADP(+) = (S)-2-ethyl-2-hydroxy-3-oxobutanoate + NADPH + H(+) [RHEA:13493]
Step 3 of 4: dihydroxy-acid dehydratase (EC 4.2.1.9). Genes: ilvD (LV92_01822, A0A327R6W4)
  (2R)-2,3-dihydroxy-3-methylbutanoate = 3-methyl-2-oxobutanoate + H2O [RHEA:24809]
  (2R,3R)-2,3-dihydroxy-3-methylpentanoate = (S)-3-methyl-2-oxopentanoate + H2O [RHEA:27694]
Step 4 of 4: branched-chain-amino-acid transaminase (EC 2.6.1.42). Genes: LV92_03848 (A0A327QSG2)
  L-isoleucine + 2-oxoglutarate = (S)-3-methyl-2-oxopentanoate + L-glutamate [RHEA:24801]
  L-leucine + 2-oxoglutarate = 4-methyl-2-oxopentanoate + L-glutamate [RHEA:18321]
  L-valine + 2-oxoglutarate = 3-methyl-2-oxobutanoate + L-glutamate [RHEA:24813]

Pathway: L-isoleucine biosynthesis (amino-acid biosynthesis) in Arenibacter echinorum.
